Organism: Aggregatibacter segnis ATCC 33393. Proteins placed by automatic annotation (unreviewed entries).

Sub-pathway: glutathione from L-cysteine and L-glutamate
Step 1 of 2: glutamate--cysteine ligase (EC 6.3.2.2); glutathione synthase (EC 6.3.2.3). Genes: gshAB (HMPREF9064_1427, E6KZ85)
  L-cysteine + L-glutamate + ATP = gamma-L-glutamyl-L-cysteine + ADP + phosphate + H(+) [RHEA:13285]
  gamma-L-glutamyl-L-cysteine + glycine + ATP = glutathione + ADP + phosphate + H(+) [RHEA:13557]

Pathway: glutathione biosynthesis (sulfur metabolism) in Aggregatibacter segnis ATCC 33393.
